A KEGG organism pathway
Organism: Natronosporangium hydrolyticum (Prokaryotes > Bacteria > Actinomycetota > Natronosporangium)
The steps and any description are KEGG's general ones. This genome's genes are matched to them by orthology.
Only part of this genome's gene assignments is listed here.

Reactions
2,4-Diamino-6-nitrotoluene <=> 2,4-Diamino-6-hydroxylaminotoluene (R08034, EC 1.12.99.6). Catalysed by hydrogenase large subunit: JQS43_07450; hydrogenase small subunit: JQS43_07445.

This pathway is Nitrotoluene degradation - Natronosporangium hydrolyticum.
KEGG pathway nhy00633
Class: Metabolism > Xenobiotics biodegradation and metabolism
